# Atrazine degradation - Rhodococcus pseudokoreensis
KEGG pathway rpsk00791
Organism: Rhodococcus pseudokoreensis (Prokaryotes > Bacteria > Actinomycetota > Rhodococcus)
Projected from a reference pathway through KEGG orthologs, so not all of it need apply to this organism.
Class: Metabolism > Xenobiotics biodegradation and metabolism

Reactions
  Urea => CO2. Urea + H2O <=> CO2 + 2 Ammonia (R00131, EC 3.5.1.5). Catalysed by urease subunit alpha: JWS13_13225; urease subunit beta: JWS13_13230; urease subunit gamma: JWS13_13235.
  Urea => Urea-1-carboxylate. ATP + Urea + HCO3- <=> ADP + Orthophosphate + Urea-1-carboxylate (R00774, EC 6.3.4.6). Catalysed by urea/guanidine carboxylase: JWS13_06960, uca (JWS13_34700).
  Urea-1-carboxylate => CO2. Urea-1-carboxylate + H2O <=> 2 CO2 + 2 Ammonia (R00005, EC 3.5.1.54). Catalysed by allophanate hydrolase: atzF (JWS13_34695).
  Urea => HCO3-. Urea + 2 H2O <=> HCO3- + 2 Ammonia (R13420, EC 3.5.1.5). Catalysed by urease subunit alpha: JWS13_13225; urease subunit beta: JWS13_13230; urease subunit gamma: JWS13_13235.
  ATP + Guanidine + HCO3- <=> ADP + Orthophosphate + Carboxyguanidine (R13626, EC 6.3.4.26). Catalysed by urea/guanidine carboxylase: JWS13_06960, uca.
  Carboxyguanidine + H2O <=> Urea-1-carboxylate + Ammonia (R13628, EC 3.5.1.140). Catalysed by carboxyguanidine deiminase: JWS13_06970; carboxyguanidine deiminase: JWS13_06965.

Compounds on the reference map, across all species
CO2; Urea; Urea-1-carboxylate; Cyanamide; Atrazine; Hydroxyatrazine; N-Isopropylammelide; Cyanuric acid; Biuret; Deisopropylatrazine; Deisopropylhydroxyatrazine; N-Ethylammelide; Deethylatrazine; Deisopropyldeethylatrazine; Ammeline; Ammelide; 2-Chloro-4-hydroxy-6-amino-1,3,5-triazine; Melamine; Cyromazine; N-Cyclopropylammeline; N-Cyclopropylammelide; 1-Carboxybiuret; Urea-1,3-dicarboxylate
